Pathway: Teichoic acid biosynthesis - Algicella marina
KEGG pathway amaq00552
Organism: Algicella marina (Prokaryotes > Bacteria > Alphaproteobacteria > Algicella)
Projected from a reference pathway through KEGG orthologs, so not all of it need apply to this organism.
Class: Metabolism > Glycan biosynthesis and metabolism

Teichoic acids (TAs) are a class of cell surface glycopolymers found in the cell wall of Gram-positive bacteria. They are anionic polymers consisting of glycerol phosphate (GroP) or ribitol phosphate (RboP) repeat units linked by phosphodiester bonds. There are two types of teichoic acids: wall teichoic acid (WTA), which is attached to peptidoglycan by a disaccharide linkage unit, and lipoteichoic acid (LTA), which is attached to the plasma membrane by the Glc-DAG anchor. The repat units of both WTA and LTA may further be modified by glycosyl residues and/or D-alanine esters, generating structural variations.

Reactions
* di-trans,poly-cis-Undecaprenyl diphosphate => di-trans,poly-cis-Undecaprenyl phosphate. di-trans,poly-cis-Undecaprenyl diphosphate + H2O <=> di-trans,poly-cis-Undecaprenyl phosphate + Orthophosphate (R05627, EC 3.6.1.27). Catalysed by undecaprenyl-diphosphatase: GO499_15820.
